One subsystem of EMBL GEMs Yuhushiella deserti CGMCC 4 5579, a genome-scale metabolic model of Yuhushiella deserti CGMCC 4 5579: 3 reactions and 9 genes.
The model file names no subsystems; reactions are grouped by the subsystem or pathway that their identifiers have in BiGG, VMH, KEGG or MetaCyc, so a group may be only a fragment of its pathway.

- ATP + CoA + Propionate (n-C3:0) -> AMP + Propanoyl-CoA + Diphosphate in the cytosol. Acetyl-CoA synthase (propionate) (EC 6.2.1.17), encoded by WP_092529253.1 or WP_092532469.1 or WP_092537004.1.
- ATP + Bicarbonate + Propanoyl-CoA -> ADP + H+ + (S)-Methylmalonyl-CoA + Phosphate in the cytosol. Propionyl-CoA carboxylase (EC 6.4.1.3), encoded by WP_092528542.1 or (WP_092528988.1 and WP_092533775.1) or (WP_092531071.1 and WP_092533778.1) or (WP_092533775.1 and WP_092533778.1).
- CoA + NAD+ + (S)-Methylmalonate semialdehyde -> CO2 + NADH + Propanoyl-CoA in the cytosol. (S)-Methylmalonate semialdehyde:NAD+ oxidoreductase (CoA-propanoylating) (EC 1.2.1.27), encoded by WP_092526833.1.

Subsystem: Propanoate metabolism